MapMan bin: Vesicle trafficking > post-Golgi trafficking > target membrane fusion > membrane fusion complexes > Qb-type SNARE components > GOS-group component
Species: Miscanthus sinensis
Database: MapMan bin assignment (PLAZA 5.0)
Identifier: 22.3.5.1.2.3
Parent bin: Vesicle trafficking > post-Golgi trafficking > target membrane fusion > membrane fusion complexes > Qb-type SNARE components

Genes assigned to this bin (4):
- Misin04G189900
- Misin07G024700
- Misin03G167200
- Misin08G021500
